Lysine biosynthesis - Bartonella krasnovii OE 1-1
KEGG pathway barn00300
Organism: Bartonella krasnovii OE 1-1 (Prokaryotes > Bacteria > Alphaproteobacteria > Bartonella)
Projected from a reference pathway through KEGG orthologs, so not all of it need apply to this organism.
Class: Metabolism > Amino acid metabolism

Lysine biosynthesis, succinyl-DAP pathway, aspartate => lysine (module M00016, complete in this genome)
(1) L-Aspartate => 4-Phospho-L-aspartate. ATP + L-Aspartate <=> ADP + 4-Phospho-L-aspartate (R00480, EC 2.7.2.4). Catalysed by aspartate kinase: D1092_01125.
(2) 4-Phospho-L-aspartate => L-Aspartate 4-semialdehyde. L-Aspartate 4-semialdehyde + Orthophosphate + NADP+ <=> 4-Phospho-L-aspartate + NADPH + H+ (R02291, EC 1.2.1.11). Catalysed by aspartate-semialdehyde dehydrogenase: D1092_06265.
(3) L-Aspartate 4-semialdehyde => (2S,4S)-4-Hydroxy-2,3,4,5-tetrahydrodipicolinate. L-Aspartate 4-semialdehyde + Pyruvate <=> (2S,4S)-4-Hydroxy-2,3,4,5-tetrahydrodipicolinate + H2O (R10147, EC 4.3.3.7). Catalysed by 4-hydroxy-tetrahydrodipicolinate synthase: D1092_01955.
(4) (2S,4S)-4-Hydroxy-2,3,4,5-tetrahydrodipicolinate => 2,3,4,5-Tetrahydrodipicolinate. 2,3,4,5-Tetrahydrodipicolinate + NAD+ + H2O <=> (2S,4S)-4-Hydroxy-2,3,4,5-tetrahydrodipicolinate + NADH + H+ (R04198, EC 1.17.1.8). Catalysed by 4-hydroxy-tetrahydrodipicolinate reductase: D1092_06570. Alternatively: 2,3,4,5-Tetrahydrodipicolinate + NADP+ + H2O <=> (2S,4S)-4-Hydroxy-2,3,4,5-tetrahydrodipicolinate + NADPH + H+ (R04199, EC 1.17.1.8). Catalysed by 4-hydroxy-tetrahydrodipicolinate reductase: D1092_06570.
(5) 2,3,4,5-Tetrahydrodipicolinate => N-Succinyl-2-L-amino-6-oxoheptanedioate. Succinyl-CoA + 2,3,4,5-Tetrahydrodipicolinate + H2O <=> CoA + N-Succinyl-2-L-amino-6-oxoheptanedioate (R04365, EC 2.3.1.117). Catalysed by 2,3,4,5-tetrahydropyridine-2,6-dicarboxylate N-succinyltransferase: dapD (D1092_09015).
(6) N-Succinyl-2-L-amino-6-oxoheptanedioate <=> N-Succinyl-LL-2,6-diaminoheptanedioate. N-Succinyl-LL-2,6-diaminoheptanedioate + 2-Oxoglutarate <=> N-Succinyl-2-L-amino-6-oxoheptanedioate + L-Glutamate (R04475, EC 2.6.1.17). Catalysed by acetylornithine/N-succinyldiaminopimelate aminotransferase: D1092_09185.
(7) N-Succinyl-LL-2,6-diaminoheptanedioate => LL-2,6-Diaminoheptanedioate. N-Succinyl-LL-2,6-diaminoheptanedioate + H2O <=> Succinate + LL-2,6-Diaminoheptanedioate (R02734, EC 3.5.1.18). Catalysed by succinyl-diaminopimelate desuccinylase: dapE (D1092_08920).
(8) LL-2,6-Diaminoheptanedioate <=> meso-2,6-Diaminoheptanedioate (R02735, EC 5.1.1.7). Catalysed by diaminopimelate epimerase: D1092_08635.
(9) meso-2,6-Diaminoheptanedioate => L-Lysine. meso-2,6-Diaminoheptanedioate <=> L-Lysine + CO2 (R00451, EC 4.1.1.20). Catalysed by diaminopimelate decarboxylase: lysA (D1092_08425), D1092_00990, rimL (D1092_01045).

Further reactions
- meso-2,6-Diaminoheptanedioate => UDP-N-acetylmuramoyl-L-alanyl-gamma-D-glutamyl-meso-2,6-diaminopimelate. ATP + UDP-N-acetylmuramoyl-L-alanyl-D-glutamate + meso-2,6-Diaminoheptanedioate <=> ADP + Orthophosphate + UDP-N-acetylmuramoyl-L-alanyl-gamma-D-glutamyl-meso-2,6-diaminopimelate (R02788, EC 6.3.2.13). Catalysed by UDP-N-acetylmuramoyl-L-alanyl-D-glutamate--2,6-diaminopimelate ligase: D1092_05665.
- UDP-N-acetylmuramoyl-L-alanyl-gamma-D-glutamyl-meso-2,6-diaminopimelate => UDP-N-acetylmuramoyl-L-alanyl-D-glutamyl-6-carboxy-L-lysyl-D-alanyl-D-alanine. ATP + UDP-N-acetylmuramoyl-L-alanyl-gamma-D-glutamyl-meso-2,6-diaminopimelate + D-Alanyl-D-alanine <=> ADP + Orthophosphate + UDP-N-acetylmuramoyl-L-alanyl-D-glutamyl-6-carboxy-L-lysyl-D-alanyl-D-alanine (R04617, EC 6.3.2.10). Catalysed by UDP-N-acetylmuramoyl-tripeptide--D-alanyl-D-alanine ligase: D1092_05660.
- L-Homoserine <=> L-Aspartate 4-semialdehyde. L-Homoserine + NAD+ <=> L-Aspartate 4-semialdehyde + NADH + H+ (R01773, EC 1.1.1.3). Catalysed by homoserine dehydrogenase: D1092_03295.
- L-Homoserine <=> L-Aspartate 4-semialdehyde. L-Homoserine + NADP+ <=> L-Aspartate 4-semialdehyde + NADPH + H+ (R01775, EC 1.1.1.3). Catalysed by homoserine dehydrogenase: D1092_03295.

Modules complete in this genome
- Lysine biosynthesis, succinyl-DAP pathway, aspartate => lysine (M00016)
